Organism: Beta vulgaris subsp. vulgaris
Source: MapMan bin assignment (MapMan store resource 534)

Genes assigned to this bin (1):
- bv5_117280_iqfs

MapMan bin: Protein translocation > endoplasmic reticulum > co-translational insertion system > SRP (signal recognition particle) receptor complex > component SR-beta
Identifier: 23.3.1.2.2
Parent bin: Protein translocation > endoplasmic reticulum > co-translational insertion system > SRP (signal recognition particle) receptor complex
